MapMan bin: Coenzyme metabolism > chlorophyll metabolism > chlorophyll biosynthesis > divinyl chlorophyllide-a 8-vinyl-reductase (DVR)
Species: Pisum sativum
Database: MapMan bin assignment (PLAZA 5.0)
Identifier: 7.13.1.7
Parent bin: Coenzyme metabolism > chlorophyll metabolism > chlorophyll biosynthesis

Genes assigned to this bin (1):
- Psat1g187280
